EMBL GEMs Pseudosphingobacterium domesticum DSM 18733: Sulfur metabolism
Organism: Pseudosphingobacterium domesticum DSM 18733
3 reactions and 3 genes.
The model file names no subsystems; reactions are grouped by the subsystem or pathway that their identifiers have in BiGG, VMH, KEGG or MetaCyc, so a group may be only a fragment of its pathway.

1. Adenosine 5'-phosphosulfate reductase; (APSR), EC 1.8.4.10
   Adenosine 5'-phosphosulfate + Reduced thioredoxin -> AMP + 2 H+ + Sulfite + Oxidized thioredoxin  (cytosol)
   Genes: WP_093323859.1

2. Sulfite reductase (NADPH2) (SULRi), EC 1.8.1.2
   5 H+ + 3 Nicotinamide adenine dinucleotide phosphate - reduced + Sulfite -> 3 H2O + Hydrogen sulfide + 3 Nicotinamide adenine dinucleotide phosphate  (cytosol)
   Genes: WP_093323867.1 and WP_093327710.1

3. Sulfite reductase (menaquinol) periplasmic (SULR2pp)
   3 Menaquinol 8 [cytosol] + 2 H+ [periplasm] + Sulfite [periplasm] -> 3 Menaquinone 8 [cytosol] + 3 H2O [periplasm] + Hydrogen sulfide [periplasm]

Genes: WP_093323859.1, WP_093323867.1, WP_093327710.1